Organism: Rattus norvegicus (translated from human by orthology)
Evidence: text mining, prediction, high-throughput screens or automatic expansion of pathway diagrams; not curated as such by hand

Text-mined or predicted regulation:
Transcription factors without a cited paper, each regulates transcription of [this gene product]: A0A8I5ZMQ8, Egr1, Esr1, Foxa1, Gata3 [PAZAR, DoRothEA confidence D]; Spi1 [ENCODE-distal]; Tfap2c [ARACNe-GTEx, PAZAR, DoRothEA confidence D]

Target: A6HRY4
Identifier: A6HRY4